Organism: Nocardia veterana. Proteins placed by automatic annotation (unreviewed entries).

Member: assimilatory sulfite reductase (ferredoxin) (EC 1.8.7.1). Genes: nirB (HGA07_14165, A0A7X6LY35)
  hydrogen sulfide + 6 oxidized [2Fe-2S]-[ferredoxin] + 3 H2O = sulfite + 6 reduced [2Fe-2S]-[ferredoxin] + 7 H(+) [RHEA:23132]

Pathway: nitrate reduction (assimilation) (nitrogen metabolism) in Nocardia veterana.
